Organism: Sorghum bicolor
Source: PlantRegMap (part 2 of 4)
Method: promoter scan with the factor's binding motif, no further support

Genes with the motif in their promoter, continued:
Sobic.002G295900, Sobic.002G296200, Sobic.002G297300, Sobic.002G297600, Sobic.002G297800, Sobic.002G298100, Sobic.002G298400, Sobic.002G299100, Sobic.002G299600, Sobic.002G300600, Sobic.002G300700, Sobic.002G300850, Sobic.002G301000, Sobic.002G301300, Sobic.002G301900, Sobic.002G302200, Sobic.002G302800, Sobic.002G303200, Sobic.002G303800, Sobic.002G304000, Sobic.002G305400, Sobic.002G306400, Sobic.002G307800, Sobic.002G308000, Sobic.002G308500,
Sobic.002G308800, Sobic.002G309600, Sobic.002G310600, Sobic.002G310900, Sobic.002G312000, Sobic.002G312900, Sobic.002G313400, Sobic.002G313500, Sobic.002G313900, Sobic.002G314100, Sobic.002G314600, Sobic.002G314900, Sobic.002G315500, Sobic.002G315700, Sobic.002G315900, Sobic.002G316000, Sobic.002G316301, Sobic.002G318100, Sobic.002G318400, Sobic.002G318800, Sobic.002G319832, Sobic.002G320300, Sobic.002G320700, Sobic.002G321200, Sobic.002G321300,
Sobic.002G321400, Sobic.002G322400, Sobic.002G322600, Sobic.002G323600, Sobic.002G324500, Sobic.002G325000, Sobic.002G325800, Sobic.002G326400, Sobic.002G326650, Sobic.002G326900, Sobic.002G327100, Sobic.002G327800, Sobic.002G328000, Sobic.002G328100, Sobic.002G328900, Sobic.002G330100, Sobic.002G330400, Sobic.002G330600, Sobic.002G330700, Sobic.002G330800, Sobic.002G331100, Sobic.002G331200, Sobic.002G331300, Sobic.002G331800, Sobic.002G333001,
Sobic.002G334200, Sobic.002G335500, Sobic.002G335600, Sobic.002G335700, Sobic.002G336200, Sobic.002G336700, Sobic.002G336800, Sobic.002G336900, Sobic.002G337400, Sobic.002G337700, Sobic.002G338200, Sobic.002G338500, Sobic.002G339200, Sobic.002G339400, Sobic.002G339600, Sobic.002G339732, Sobic.002G340000, Sobic.002G340100, Sobic.002G340350, Sobic.002G340700, Sobic.002G341400, Sobic.002G343000, Sobic.002G343500, Sobic.002G344000, Sobic.002G344100,
Sobic.002G346100, Sobic.002G347100, Sobic.002G347200, Sobic.002G348600, Sobic.002G349800, Sobic.002G349900, Sobic.002G350000, Sobic.002G351500, Sobic.002G351700, Sobic.002G352700, Sobic.002G353000, Sobic.002G353100, Sobic.002G353300, Sobic.002G354100, Sobic.002G354400, Sobic.002G354900, Sobic.002G355300, Sobic.002G355800, Sobic.002G356400, Sobic.002G357000, Sobic.002G357100, Sobic.002G357300, Sobic.002G357400, Sobic.002G357800, Sobic.002G358000,
Sobic.002G358400, Sobic.002G358450, Sobic.002G358500, Sobic.002G358800, Sobic.002G359500, Sobic.002G359600, Sobic.002G360400, Sobic.002G360500, Sobic.002G360900, Sobic.002G361600, Sobic.002G361700, Sobic.002G361900, Sobic.002G362100, Sobic.002G362300, Sobic.002G362400, Sobic.002G362700, Sobic.002G362800, Sobic.002G363000, Sobic.002G363100, Sobic.002G363800, Sobic.002G364301, Sobic.002G364700, Sobic.002G365300, Sobic.002G365550, Sobic.002G366300,
Sobic.002G367600, Sobic.002G367700, Sobic.002G368500, Sobic.002G368600, Sobic.002G368800, Sobic.002G369000, Sobic.002G370200, Sobic.002G370500, Sobic.002G370700, Sobic.002G371900, Sobic.002G372100, Sobic.002G372200, Sobic.002G372400, Sobic.002G372500, Sobic.002G372900, Sobic.002G373200, Sobic.002G373400, Sobic.002G373600, Sobic.002G373800, Sobic.002G374200, Sobic.002G374600, Sobic.002G374700, Sobic.002G375300, Sobic.002G376600, Sobic.002G377000,
Sobic.002G377200, Sobic.002G377501, Sobic.002G379700, Sobic.002G379750, Sobic.002G380800, Sobic.002G381750, Sobic.002G381900, Sobic.002G382001, Sobic.002G382400, Sobic.002G382900, Sobic.002G383100, Sobic.002G383300, Sobic.002G383800, Sobic.002G385100, Sobic.002G385200, Sobic.002G385900, Sobic.002G386000, Sobic.002G386300, Sobic.002G386600, Sobic.002G387200, Sobic.002G387800, Sobic.002G388200, Sobic.002G388500, Sobic.002G389100, Sobic.002G389800,
Sobic.002G390400, Sobic.002G392500, Sobic.002G392800, Sobic.002G393000, Sobic.002G393800, Sobic.002G394500, Sobic.002G394550, Sobic.002G394600, Sobic.002G394800, Sobic.002G395100, Sobic.002G395200, Sobic.002G395400, Sobic.002G396100, Sobic.002G396400, Sobic.002G396500, Sobic.002G397600, Sobic.002G397650, Sobic.002G397700, Sobic.002G398700, Sobic.002G398800, Sobic.002G398901, Sobic.002G399800, Sobic.002G400000, Sobic.002G400050, Sobic.002G400101,
Sobic.002G401100, Sobic.002G401566, Sobic.002G401700, Sobic.002G401800, Sobic.002G402500, Sobic.002G403400, Sobic.002G403833, Sobic.002G403966, Sobic.002G404100, Sobic.002G404600, Sobic.002G404900, Sobic.002G405000, Sobic.002G405750, Sobic.002G406200, Sobic.002G406900, Sobic.002G408100, Sobic.002G408900, Sobic.002G409800, Sobic.002G412200, Sobic.002G412800, Sobic.002G414400, Sobic.002G414600, Sobic.002G415300, Sobic.002G415500, Sobic.002G416100,
Sobic.002G416250, Sobic.002G416400, Sobic.002G416500, Sobic.002G416700, Sobic.002G417000, Sobic.002G417500, Sobic.002G417600, Sobic.002G417900, Sobic.002G418200, Sobic.002G419100, Sobic.002G419550, Sobic.002G419800, Sobic.002G420000, Sobic.002G421000, Sobic.002G421350, Sobic.002G421800, Sobic.002G422000, Sobic.002G423500, Sobic.002G423600, Sobic.002G423700, Sobic.002G423800, Sobic.002G424800, Sobic.002G425200, Sobic.002G425700, Sobic.002G425800,
Sobic.002G425900, Sobic.002G426100, Sobic.002G426900, Sobic.002G427550, Sobic.002G428000, Sobic.002G428200, Sobic.002G428700, Sobic.002G429300, Sobic.002G429800, Sobic.002G429900, Sobic.002G430000, Sobic.002G430500, Sobic.002G430700, Sobic.002G430800, Sobic.002G430900, Sobic.002G431000, Sobic.002G431200, Sobic.002G431300, Sobic.002G431400, Sobic.003G000150, Sobic.003G000600, Sobic.003G000800, Sobic.003G001200, Sobic.003G001600, Sobic.003G001701,
Sobic.003G001800, Sobic.003G001901, Sobic.003G002400, Sobic.003G002700, Sobic.003G002800, Sobic.003G003450, Sobic.003G003800, Sobic.003G004700, Sobic.003G005400, Sobic.003G005500, Sobic.003G005700, Sobic.003G006000, Sobic.003G006200, Sobic.003G006400, Sobic.003G007000, Sobic.003G007100, Sobic.003G007300, Sobic.003G007700, Sobic.003G008700, Sobic.003G008800, Sobic.003G008850, Sobic.003G009600, Sobic.003G009700, Sobic.003G012500, Sobic.003G013000,
Sobic.003G013700, Sobic.003G013800, Sobic.003G014000, Sobic.003G014300, Sobic.003G014500, Sobic.003G016000, Sobic.003G016200, Sobic.003G016700, Sobic.003G016800, Sobic.003G017200, Sobic.003G017900, Sobic.003G018400, Sobic.003G020100, Sobic.003G020200, Sobic.003G020400, Sobic.003G020600, Sobic.003G021600, Sobic.003G022500, Sobic.003G023800, Sobic.003G024000, Sobic.003G024900, Sobic.003G025000, Sobic.003G025300, Sobic.003G025600, Sobic.003G026900,
Sobic.003G027100, Sobic.003G027300, Sobic.003G029150, Sobic.003G029350, Sobic.003G029700, Sobic.003G030300, Sobic.003G031900, Sobic.003G032200, Sobic.003G033000, Sobic.003G033100, Sobic.003G033400, Sobic.003G033600, Sobic.003G034700, Sobic.003G035332, Sobic.003G036000, Sobic.003G036400, Sobic.003G037000, Sobic.003G037300, Sobic.003G037900, Sobic.003G038901, Sobic.003G039900, Sobic.003G040000, Sobic.003G040300, Sobic.003G041500, Sobic.003G042100,
Sobic.003G043000, Sobic.003G043300, Sobic.003G044500, Sobic.003G044800, Sobic.003G045551, Sobic.003G045650, Sobic.003G045700, Sobic.003G046200, Sobic.003G046300, Sobic.003G047200, Sobic.003G047450, Sobic.003G050100, Sobic.003G050350, Sobic.003G050400, Sobic.003G050600, Sobic.003G050700, Sobic.003G050800, Sobic.003G052200, Sobic.003G052400, Sobic.003G052700, Sobic.003G053700, Sobic.003G053800, Sobic.003G054000, Sobic.003G054800, Sobic.003G055800,
Sobic.003G056600, Sobic.003G056700, Sobic.003G057050, Sobic.003G057800, Sobic.003G058200, Sobic.003G058500, Sobic.003G058800, Sobic.003G059200, Sobic.003G059250, Sobic.003G059450, Sobic.003G059750, Sobic.003G060500, Sobic.003G061400, Sobic.003G062101, Sobic.003G062200, Sobic.003G062700, Sobic.003G064100, Sobic.003G064200, Sobic.003G064500, Sobic.003G064700, Sobic.003G065001, Sobic.003G065501, Sobic.003G066700, Sobic.003G068600, Sobic.003G069000,
Sobic.003G069100, Sobic.003G069200, Sobic.003G069700, Sobic.003G070025, Sobic.003G070100, Sobic.003G070700, Sobic.003G071100, Sobic.003G071500, Sobic.003G071700, Sobic.003G072200, Sobic.003G072300, Sobic.003G072500, Sobic.003G072801, Sobic.003G073300, Sobic.003G074900, Sobic.003G075100, Sobic.003G075200, Sobic.003G075500, Sobic.003G075632, Sobic.003G075800, Sobic.003G076100, Sobic.003G076400, Sobic.003G076500, Sobic.003G077100, Sobic.003G078100,
Sobic.003G079466, Sobic.003G079700, Sobic.003G079725, Sobic.003G079750, Sobic.003G079775, Sobic.003G080700, Sobic.003G081000, Sobic.003G081300, Sobic.003G082100, Sobic.003G082300, Sobic.003G082500, Sobic.003G082700, Sobic.003G082900, Sobic.003G083200, Sobic.003G083500, Sobic.003G084300, Sobic.003G084900, Sobic.003G085500, Sobic.003G085533, Sobic.003G085900, Sobic.003G086400, Sobic.003G086700, Sobic.003G086800, Sobic.003G087300, Sobic.003G088500,
Sobic.003G088700, Sobic.003G088800, Sobic.003G089400, Sobic.003G089600, Sobic.003G089900, Sobic.003G090600, Sobic.003G090900, Sobic.003G091200, Sobic.003G091500, Sobic.003G091700, Sobic.003G092500, Sobic.003G094000, Sobic.003G094600, Sobic.003G095100, Sobic.003G096900, Sobic.003G097000, Sobic.003G098200, Sobic.003G099300, Sobic.003G099400, Sobic.003G100000, Sobic.003G100100, Sobic.003G100600, Sobic.003G100900, Sobic.003G101300, Sobic.003G101500,
Sobic.003G101700, Sobic.003G101850, Sobic.003G102200, Sobic.003G102300, Sobic.003G102500, Sobic.003G102700, Sobic.003G103000, Sobic.003G104700, Sobic.003G105700, Sobic.003G105800, Sobic.003G107000, Sobic.003G107700, Sobic.003G107900, Sobic.003G108700, Sobic.003G109100, Sobic.003G109200, Sobic.003G110000, Sobic.003G110400, Sobic.003G111000, Sobic.003G112200, Sobic.003G112800, Sobic.003G113300, Sobic.003G114000, Sobic.003G114200, Sobic.003G114800,
Sobic.003G116300, Sobic.003G116600, Sobic.003G116700, Sobic.003G116850, Sobic.003G116900, Sobic.003G117200, Sobic.003G117800, Sobic.003G117900, Sobic.003G118266, Sobic.003G118650, Sobic.003G119600, Sobic.003G120400, Sobic.003G120700, Sobic.003G120800, Sobic.003G122500, Sobic.003G123100, Sobic.003G124300, Sobic.003G124400, Sobic.003G124750, Sobic.003G124800, Sobic.003G125100, Sobic.003G125200, Sobic.003G126300, Sobic.003G126400, Sobic.003G128400,
Sobic.003G128500, Sobic.003G128525, Sobic.003G128850, Sobic.003G129100, Sobic.003G129400, Sobic.003G129700, Sobic.003G130200, Sobic.003G130300, Sobic.003G130400, Sobic.003G130500, Sobic.003G130700, Sobic.003G130900, Sobic.003G131400, Sobic.003G132100, Sobic.003G132300, Sobic.003G132600, Sobic.003G132700, Sobic.003G133600, Sobic.003G133900, Sobic.003G134000, Sobic.003G134201, Sobic.003G134400, Sobic.003G134800, Sobic.003G135400, Sobic.003G135700,
Sobic.003G135800, Sobic.003G135900, Sobic.003G136000, Sobic.003G136200, Sobic.003G137200, Sobic.003G137300, Sobic.003G137400, Sobic.003G138500, Sobic.003G140500, Sobic.003G140800, Sobic.003G142000, Sobic.003G142200, Sobic.003G142700, Sobic.003G144000, Sobic.003G145200, Sobic.003G146300, Sobic.003G146600, Sobic.003G147800, Sobic.003G148400, Sobic.003G148500, Sobic.003G149000, Sobic.003G149400, Sobic.003G150000, Sobic.003G150200, Sobic.003G150500,
Sobic.003G151000, Sobic.003G151300, Sobic.003G151800, Sobic.003G152400, Sobic.003G153000, Sobic.003G153500, Sobic.003G153700, Sobic.003G153900, Sobic.003G154450, Sobic.003G155100, Sobic.003G155400, Sobic.003G155900, Sobic.003G156000, Sobic.003G156600, Sobic.003G156700, Sobic.003G156766, Sobic.003G157300, Sobic.003G157800, Sobic.003G158100, Sobic.003G159200, Sobic.003G159400, Sobic.003G159450, Sobic.003G159850, Sobic.003G160433, Sobic.003G160500,
Sobic.003G161500, Sobic.003G161600, Sobic.003G161700, Sobic.003G162600, Sobic.003G162700, Sobic.003G163600, Sobic.003G164000, Sobic.003G164500, Sobic.003G165101, Sobic.003G166875, Sobic.003G167000, Sobic.003G167800, Sobic.003G167825, Sobic.003G167900, Sobic.003G168100, Sobic.003G170032, Sobic.003G170900, Sobic.003G171032, Sobic.003G171400, Sobic.003G173032, Sobic.003G173400, Sobic.003G173700, Sobic.003G174301, Sobic.003G174400, Sobic.003G175500,
Sobic.003G176325, Sobic.003G176375, Sobic.003G176600, Sobic.003G177200, Sobic.003G177500, Sobic.003G177600, Sobic.003G177700, Sobic.003G178000, Sobic.003G178601, Sobic.003G178900, Sobic.003G179000, Sobic.003G179350, Sobic.003G179700, Sobic.003G181000, Sobic.003G182200, Sobic.003G183300, Sobic.003G183600, Sobic.003G184500, Sobic.003G185100, Sobic.003G185250, Sobic.003G185400, Sobic.003G185500, Sobic.003G186000, Sobic.003G186500, Sobic.003G186900,
Sobic.003G187400, Sobic.003G187500, Sobic.003G188200, Sobic.003G189000, Sobic.003G189100, Sobic.003G189200, Sobic.003G189466, Sobic.003G190000, Sobic.003G190100, Sobic.003G190500, Sobic.003G190600, Sobic.003G190900, Sobic.003G191200, Sobic.003G191400, Sobic.003G191500, Sobic.003G191700, Sobic.003G192200, Sobic.003G192300, Sobic.003G192400, Sobic.003G192500, Sobic.003G192600, Sobic.003G192801, Sobic.003G194200, Sobic.003G194500, Sobic.003G194600,
Sobic.003G195500, Sobic.003G195600, Sobic.003G195700, Sobic.003G195800, Sobic.003G196000, Sobic.003G196200, Sobic.003G196300, Sobic.003G196600, Sobic.003G197000, Sobic.003G197100, Sobic.003G197300, Sobic.003G197400, Sobic.003G197500, Sobic.003G198048, Sobic.003G198080, Sobic.003G198800, Sobic.003G198850, Sobic.003G199500, Sobic.003G199700, Sobic.003G200501, Sobic.003G200600, Sobic.003G200700, Sobic.003G200800, Sobic.003G201000, Sobic.003G201500,
Sobic.003G201900, Sobic.003G202000, Sobic.003G202800, Sobic.003G203000, Sobic.003G203500, Sobic.003G203800, Sobic.003G203900, Sobic.003G204000, Sobic.003G204100, Sobic.003G205000, Sobic.003G205100, Sobic.003G205200, Sobic.003G205801, Sobic.003G207800, Sobic.003G208400, Sobic.003G208700, Sobic.003G208800, Sobic.003G209000, Sobic.003G209600, Sobic.003G210701, Sobic.003G210801, Sobic.003G211000, Sobic.003G211233, Sobic.003G212600, Sobic.003G212700,
Sobic.003G213300, Sobic.003G213500, Sobic.003G213600, Sobic.003G213900, Sobic.003G214000, Sobic.003G214300, Sobic.003G214400, Sobic.003G214650, Sobic.003G215350, Sobic.003G215900, Sobic.003G216232, Sobic.003G216700, Sobic.003G217400, Sobic.003G218100, Sobic.003G218500, Sobic.003G218900, Sobic.003G219100, Sobic.003G219400, Sobic.003G220100, Sobic.003G220400, Sobic.003G220500, Sobic.003G221900, Sobic.003G222000, Sobic.003G222500, Sobic.003G222600,
Sobic.003G223000, Sobic.003G225900, Sobic.003G226200, Sobic.003G227401, Sobic.003G227501, Sobic.003G228200, Sobic.003G229150, Sobic.003G229200, Sobic.003G230400, Sobic.003G231600, Sobic.003G232200, Sobic.003G234400, Sobic.003G235900, Sobic.003G236100, Sobic.003G236150, Sobic.003G237300, Sobic.003G237600, Sobic.003G237800, Sobic.003G238600, Sobic.003G239800, Sobic.003G240800, Sobic.003G241050, Sobic.003G242400, Sobic.003G242800, Sobic.003G243700,
Sobic.003G244000, Sobic.003G245700, Sobic.003G246000, Sobic.003G246600, Sobic.003G247000, Sobic.003G247500, Sobic.003G247700, Sobic.003G248901, Sobic.003G250220, Sobic.003G250280, Sobic.003G250400, Sobic.003G250600, Sobic.003G251000, Sobic.003G251050, Sobic.003G251100, Sobic.003G251800, Sobic.003G252000, Sobic.003G252900, Sobic.003G253000, Sobic.003G253200, Sobic.003G253350, Sobic.003G253700, Sobic.003G253800, Sobic.003G254100, Sobic.003G254600,
Sobic.003G254700, Sobic.003G254850, Sobic.003G254900, Sobic.003G255100, Sobic.003G255266, Sobic.003G255500, Sobic.003G256550, Sobic.003G257800, Sobic.003G258500, Sobic.003G258600, Sobic.003G258900, Sobic.003G259000, Sobic.003G259901, Sobic.003G260000, Sobic.003G260700, Sobic.003G260900, Sobic.003G261300, Sobic.003G261400, Sobic.003G261733, Sobic.003G262400, Sobic.003G262600, Sobic.003G263500, Sobic.003G265400, Sobic.003G265800, Sobic.003G265900,
Sobic.003G266100, Sobic.003G266400, Sobic.003G266600, Sobic.003G267200, Sobic.003G267300, Sobic.003G267400, Sobic.003G267800, Sobic.003G268800, Sobic.003G269300, Sobic.003G269600, Sobic.003G270500, Sobic.003G270600, Sobic.003G270900, Sobic.003G272300, Sobic.003G272500, Sobic.003G272600, Sobic.003G273300, Sobic.003G273500, Sobic.003G273600, Sobic.003G274100, Sobic.003G274400, Sobic.003G274500, Sobic.003G274800, Sobic.003G276100, Sobic.003G276500,
Sobic.003G277000, Sobic.003G277300, Sobic.003G277400, Sobic.003G278500, Sobic.003G278900, Sobic.003G279100, Sobic.003G279400, Sobic.003G279500, Sobic.003G280400, Sobic.003G280500, Sobic.003G280600, Sobic.003G280700, Sobic.003G281300, Sobic.003G281700, Sobic.003G282700, Sobic.003G283000, Sobic.003G283300, Sobic.003G283600, Sobic.003G284100, Sobic.003G285900, Sobic.003G286650, Sobic.003G287300, Sobic.003G287600, Sobic.003G289000, Sobic.003G289700,
Sobic.003G290300, Sobic.003G292200, Sobic.003G292600, Sobic.003G293500, Sobic.003G294000, Sobic.003G294500, Sobic.003G294700, Sobic.003G295050, Sobic.003G295400, Sobic.003G295800, Sobic.003G296100, Sobic.003G296700, Sobic.003G296800, Sobic.003G297200, Sobic.003G297500, Sobic.003G298100, Sobic.003G298900, Sobic.003G300200, Sobic.003G300250, Sobic.003G300400, Sobic.003G300600, Sobic.003G301300, Sobic.003G301600, Sobic.003G302800, Sobic.003G302900,
Sobic.003G304300, Sobic.003G305800, Sobic.003G306000, Sobic.003G307000, Sobic.003G307801, Sobic.003G308200, Sobic.003G308400, Sobic.003G309050, Sobic.003G310100, Sobic.003G310400, Sobic.003G310700, Sobic.003G311000, Sobic.003G312500, Sobic.003G312600, Sobic.003G313000, Sobic.003G313100, Sobic.003G314200, Sobic.003G314700, Sobic.003G314800, Sobic.003G315000, Sobic.003G315332, Sobic.003G316100, Sobic.003G316400, Sobic.003G317700, Sobic.003G319700,
Sobic.003G320200, Sobic.003G321000, Sobic.003G321500, Sobic.003G321800, Sobic.003G324100, Sobic.003G324600, Sobic.003G325800, Sobic.003G327700, Sobic.003G328700, Sobic.003G329500, Sobic.003G329600, Sobic.003G329700, Sobic.003G330000, Sobic.003G330300, Sobic.003G330400, Sobic.003G330800, Sobic.003G331100, Sobic.003G331500, Sobic.003G331600, Sobic.003G334100, Sobic.003G335501, Sobic.003G335601, Sobic.003G335800, Sobic.003G336100, Sobic.003G337000,
Sobic.003G337200, Sobic.003G338000, Sobic.003G338100, Sobic.003G338500, Sobic.003G339500, Sobic.003G341300, Sobic.003G341900, Sobic.003G342800, Sobic.003G343900, Sobic.003G344950, Sobic.003G345100, Sobic.003G348000, Sobic.003G348900, Sobic.003G349800, Sobic.003G350800, Sobic.003G351000, Sobic.003G352100, Sobic.003G352300, Sobic.003G352500, Sobic.003G353300, Sobic.003G353400, Sobic.003G354100, Sobic.003G354400, Sobic.003G354500, Sobic.003G354900,
Sobic.003G355700, Sobic.003G356300, Sobic.003G358400, Sobic.003G358600, Sobic.003G358900, Sobic.003G359900, Sobic.003G360300, Sobic.003G360400, Sobic.003G360900, Sobic.003G361300, Sobic.003G361600, Sobic.003G363400, Sobic.003G363500, Sobic.003G365100, Sobic.003G365200, Sobic.003G365500, Sobic.003G366400, Sobic.003G366500, Sobic.003G368400, Sobic.003G368800, Sobic.003G369100, Sobic.003G370300, Sobic.003G370900, Sobic.003G371400, Sobic.003G371900,
Sobic.003G372500, Sobic.003G372750, Sobic.003G373050, Sobic.003G373200, Sobic.003G373800, Sobic.003G375500, Sobic.003G376200, Sobic.003G376400, Sobic.003G377600, Sobic.003G377800, Sobic.003G378000, Sobic.003G379100, Sobic.003G380200, Sobic.003G380800, Sobic.003G382500, Sobic.003G383200, Sobic.003G386100, Sobic.003G386200, Sobic.003G386300, Sobic.003G387000, Sobic.003G387800, Sobic.003G387900, Sobic.003G389700, Sobic.003G390000, Sobic.003G390600,
Sobic.003G391000, Sobic.003G391300, Sobic.003G391800, Sobic.003G392200, Sobic.003G392425, Sobic.003G392550, Sobic.003G393200, Sobic.003G393300, Sobic.003G393700, Sobic.003G394150, Sobic.003G394500, Sobic.003G394900, Sobic.003G395100, Sobic.003G395200, Sobic.003G395400, Sobic.003G395450, Sobic.003G396500, Sobic.003G396700, Sobic.003G397100, Sobic.003G397200, Sobic.003G397300, Sobic.003G397500, Sobic.003G397800, Sobic.003G398300, Sobic.003G399000,
Sobic.003G399100, Sobic.003G399166, Sobic.003G400200, Sobic.003G402400, Sobic.003G402700, Sobic.003G403500, Sobic.003G404050, Sobic.003G404500, Sobic.003G404800, Sobic.003G405000, Sobic.003G405101, Sobic.003G406120, Sobic.003G406600, Sobic.003G406800, Sobic.003G407950, Sobic.003G408000, Sobic.003G409400, Sobic.003G409800, Sobic.003G410100, Sobic.003G410600, Sobic.003G410900, Sobic.003G411200, Sobic.003G411900, Sobic.003G412300, Sobic.003G413000,
Sobic.003G413550, Sobic.003G414400, Sobic.003G414600, Sobic.003G415000, Sobic.003G415100, Sobic.003G415600, Sobic.003G416700, Sobic.003G417900, Sobic.003G418766, Sobic.003G420000, Sobic.003G420100, Sobic.003G420400, Sobic.003G421000, Sobic.003G422800, Sobic.003G423000, Sobic.003G424000, Sobic.003G424100, Sobic.003G424400, Sobic.003G425500, Sobic.003G426300, Sobic.003G426600, Sobic.003G426700, Sobic.003G426750, Sobic.003G427800, Sobic.003G428300,
Sobic.003G428600, Sobic.003G428700, Sobic.003G428800, Sobic.003G429500, Sobic.003G429900, Sobic.003G430800, Sobic.003G432100, Sobic.003G432300, Sobic.003G432800, Sobic.003G433100, Sobic.003G433400, Sobic.003G434000, Sobic.003G434200, Sobic.003G434300, Sobic.003G434700, Sobic.003G434800, Sobic.003G434900, Sobic.003G435000, Sobic.003G435500, Sobic.003G435900, Sobic.003G436300, Sobic.003G436600, Sobic.003G436700, Sobic.003G436900, Sobic.003G437300,
Sobic.003G438200, Sobic.003G438500, Sobic.003G439100, Sobic.003G439400, Sobic.003G439600, Sobic.003G439700, Sobic.003G439900, Sobic.003G440300, Sobic.003G440700, Sobic.003G441200, Sobic.003G441301, Sobic.003G442000, Sobic.003G442200, Sobic.003G442300, Sobic.003G442601, Sobic.003G442700, Sobic.003G443100, Sobic.003G443601, Sobic.003G444200, Sobic.003G444300, Sobic.003G444400, Sobic.003G444600, Sobic.003G445000, Sobic.003G445100, Sobic.003G445500,
Sobic.003G445700, Sobic.003G445900, Sobic.004G002600, Sobic.004G003501, Sobic.004G003600, Sobic.004G004100, Sobic.004G004200, Sobic.004G004500, Sobic.004G004600, Sobic.004G006200, Sobic.004G006400, Sobic.004G006500, Sobic.004G006900, Sobic.004G006966, Sobic.004G007200, Sobic.004G007500, Sobic.004G007700, Sobic.004G007850, Sobic.004G007900, Sobic.004G008100, Sobic.004G010600, Sobic.004G010800, Sobic.004G012000, Sobic.004G013000, Sobic.004G013300,
Sobic.004G013500, Sobic.004G013800, Sobic.004G013900, Sobic.004G014000, Sobic.004G014400, Sobic.004G014600, Sobic.004G015100, Sobic.004G015500, Sobic.004G015900, Sobic.004G016000, Sobic.004G016400, Sobic.004G017300, Sobic.004G017400, Sobic.004G018200, Sobic.004G018800, Sobic.004G019000, Sobic.004G019300, Sobic.004G020000, Sobic.004G020900, Sobic.004G021100, Sobic.004G021200, Sobic.004G021400, Sobic.004G021700, Sobic.004G023100, Sobic.004G023400,
Sobic.004G023500, Sobic.004G023700, Sobic.004G023733, Sobic.004G023766, Sobic.004G024000, Sobic.004G024100, Sobic.004G025900, Sobic.004G027000, Sobic.004G027100, Sobic.004G027200, Sobic.004G027500, Sobic.004G028400, Sobic.004G028700, Sobic.004G029601, Sobic.004G029900, Sobic.004G031100, Sobic.004G032400, Sobic.004G034200, Sobic.004G034300, Sobic.004G036700, Sobic.004G036800, Sobic.004G037600, Sobic.004G037700, Sobic.004G038100, Sobic.004G038600,
Sobic.004G038800, Sobic.004G039400, Sobic.004G039700, Sobic.004G039800, Sobic.004G039900, Sobic.004G040000, Sobic.004G040800, Sobic.004G040900, Sobic.004G041100, Sobic.004G041500, Sobic.004G041900, Sobic.004G042000, Sobic.004G042200, Sobic.004G042400, Sobic.004G043101, Sobic.004G043900, Sobic.004G044300, Sobic.004G045300, Sobic.004G045400, Sobic.004G045632, Sobic.004G045700, Sobic.004G045800, Sobic.004G045900, Sobic.004G046200, Sobic.004G047400,
Sobic.004G047700, Sobic.004G047800, Sobic.004G048700, Sobic.004G048800, Sobic.004G049100, Sobic.004G049500, Sobic.004G049700, Sobic.004G050000, Sobic.004G050300, Sobic.004G051300, Sobic.004G052000, Sobic.004G052500, Sobic.004G053600, Sobic.004G053700, Sobic.004G054400, Sobic.004G054500, Sobic.004G054700, Sobic.004G054900, Sobic.004G055800, Sobic.004G056400, Sobic.004G057000, Sobic.004G057700, Sobic.004G058600, Sobic.004G060600, Sobic.004G060700,
Sobic.004G061200, Sobic.004G062100, Sobic.004G062400, Sobic.004G062800, Sobic.004G063000, Sobic.004G063500, Sobic.004G064000, Sobic.004G064100, Sobic.004G064800, Sobic.004G065500, Sobic.004G065600, Sobic.004G066800, Sobic.004G067400, Sobic.004G067600, Sobic.004G068200, Sobic.004G068400, Sobic.004G068500, Sobic.004G068900, Sobic.004G069000, Sobic.004G070100, Sobic.004G071000, Sobic.004G071401, Sobic.004G071500, Sobic.004G071700, Sobic.004G071750,
Sobic.004G072100, Sobic.004G072400, Sobic.004G072900, Sobic.004G073600, Sobic.004G073700, Sobic.004G074900, Sobic.004G075351, Sobic.004G075400, Sobic.004G075800, Sobic.004G076732, Sobic.004G076800, Sobic.004G077400, Sobic.004G077600, Sobic.004G079200, Sobic.004G079500, Sobic.004G079600, Sobic.004G081701, Sobic.004G081800, Sobic.004G082050, Sobic.004G082300, Sobic.004G082500, Sobic.004G082800, Sobic.004G083000, Sobic.004G083300, Sobic.004G083500,
Sobic.004G084100, Sobic.004G085000, Sobic.004G085700, Sobic.004G085800, Sobic.004G085900, Sobic.004G086500, Sobic.004G086600, Sobic.004G086700, Sobic.004G087000, Sobic.004G087100, Sobic.004G087366, Sobic.004G087432, Sobic.004G087700, Sobic.004G089400, Sobic.004G089500, Sobic.004G089801, Sobic.004G089901, Sobic.004G090000, Sobic.004G090300, Sobic.004G090900, Sobic.004G091900, Sobic.004G092500, Sobic.004G092800, Sobic.004G092900, Sobic.004G094150,
Sobic.004G094200, Sobic.004G095100, Sobic.004G095400, Sobic.004G095500, Sobic.004G095800, Sobic.004G096300, Sobic.004G096700, Sobic.004G096801, Sobic.004G096900, Sobic.004G097400, Sobic.004G098200, Sobic.004G099050, Sobic.004G099100, Sobic.004G099300, Sobic.004G099600, Sobic.004G099700, Sobic.004G099900, Sobic.004G100100, Sobic.004G100200, Sobic.004G100400, Sobic.004G100600, Sobic.004G101400, Sobic.004G101500, Sobic.004G101900, Sobic.004G102100,
Sobic.004G103500, Sobic.004G104000, Sobic.004G104100, Sobic.004G105100, Sobic.004G105500, Sobic.004G107200, Sobic.004G107400, Sobic.004G107600, Sobic.004G107700, Sobic.004G108001, Sobic.004G108100, Sobic.004G108200, Sobic.004G108300, Sobic.004G108700, Sobic.004G109400, Sobic.004G111100, Sobic.004G111200, Sobic.004G111300, Sobic.004G112100, Sobic.004G112300, Sobic.004G112900, Sobic.004G113100, Sobic.004G113300, Sobic.004G113850, Sobic.004G115000,
Sobic.004G115900, Sobic.004G116050, Sobic.004G116400, Sobic.004G116500, Sobic.004G117200, Sobic.004G117800, Sobic.004G117900, Sobic.004G118700, Sobic.004G118900, Sobic.004G119200, Sobic.004G120000, Sobic.004G120550, Sobic.004G120600, Sobic.004G122200, Sobic.004G122600, Sobic.004G123300, Sobic.004G123400, Sobic.004G124000, Sobic.004G124100, Sobic.004G124300, Sobic.004G124400, Sobic.004G124800, Sobic.004G125200, Sobic.004G125400, Sobic.004G125800,
Sobic.004G127600, Sobic.004G128000, Sobic.004G128200, Sobic.004G128500, Sobic.004G128666, Sobic.004G128900, Sobic.004G130100, Sobic.004G130200, Sobic.004G131100, Sobic.004G131200, Sobic.004G131300, Sobic.004G131400, Sobic.004G131900, Sobic.004G132400, Sobic.004G132600, Sobic.004G133301, Sobic.004G133750, Sobic.004G134000, Sobic.004G134400, Sobic.004G135200, Sobic.004G135300, Sobic.004G136200, Sobic.004G136333, Sobic.004G136366, Sobic.004G136600,
Sobic.004G137200, Sobic.004G137400, Sobic.004G137900, Sobic.004G138500, Sobic.004G138900, Sobic.004G139300, Sobic.004G139400, Sobic.004G141000, Sobic.004G141700, Sobic.004G141800, Sobic.004G142000, Sobic.004G142500, Sobic.004G142700, Sobic.004G142900, Sobic.004G143100, Sobic.004G144050, Sobic.004G144400, Sobic.004G144500, Sobic.004G144700, Sobic.004G144800, Sobic.004G145701, Sobic.004G145801, Sobic.004G146000, Sobic.004G146400, Sobic.004G146600,
Sobic.004G147500, Sobic.004G147600, Sobic.004G147700, Sobic.004G148200, Sobic.004G148900, Sobic.004G149500, Sobic.004G149700, Sobic.004G150200, Sobic.004G150700, Sobic.004G151800, Sobic.004G151900, Sobic.004G152000, Sobic.004G152100, Sobic.004G152900, Sobic.004G153000, Sobic.004G153100, Sobic.004G153200, Sobic.004G153600, Sobic.004G154466, Sobic.004G154600, Sobic.004G154700, Sobic.004G154800, Sobic.004G155100, Sobic.004G155200, Sobic.004G155700,
Sobic.004G155800, Sobic.004G156666, Sobic.004G156732, Sobic.004G156800, Sobic.004G157700, Sobic.004G157950, Sobic.004G158300, Sobic.004G158901, Sobic.004G159100, Sobic.004G159200, Sobic.004G159733, Sobic.004G160200, Sobic.004G160350, Sobic.004G160400, Sobic.004G160950, Sobic.004G161200, Sobic.004G161501, Sobic.004G161650, Sobic.004G161850, Sobic.004G163500, Sobic.004G164000, Sobic.004G164600, Sobic.004G164800, Sobic.004G165200, Sobic.004G165800,
Sobic.004G166800, Sobic.004G167300, Sobic.004G167800, Sobic.004G168150, Sobic.004G168200, Sobic.004G168300, Sobic.004G168432, Sobic.004G169501, Sobic.004G169900, Sobic.004G169966, Sobic.004G170100, Sobic.004G170400, Sobic.004G171200, Sobic.004G171300, Sobic.004G171800, Sobic.004G172100, Sobic.004G173500, Sobic.004G173700, Sobic.004G174100, Sobic.004G174700, Sobic.004G176800, Sobic.004G177500, Sobic.004G177600, Sobic.004G177700, Sobic.004G178000,
Sobic.004G178300, Sobic.004G180000, Sobic.004G180100, Sobic.004G181300, Sobic.004G181400, Sobic.004G181500, Sobic.004G183000, Sobic.004G184200, Sobic.004G184900, Sobic.004G185800, Sobic.004G186200, Sobic.004G187501, Sobic.004G187600, Sobic.004G188000, Sobic.004G188400, Sobic.004G190300, Sobic.004G190500, Sobic.004G190700, Sobic.004G191500, Sobic.004G192300, Sobic.004G193500, Sobic.004G193700, Sobic.004G194200, Sobic.004G195300, Sobic.004G195900,
Sobic.004G196101, Sobic.004G196300, Sobic.004G196700, Sobic.004G197200, Sobic.004G197900, Sobic.004G198550, Sobic.004G199300, Sobic.004G200501, Sobic.004G200800, Sobic.004G201400, Sobic.004G201600, Sobic.004G201900, Sobic.004G202500, Sobic.004G202750, Sobic.004G203100, Sobic.004G203301, Sobic.004G203400, Sobic.004G203666, Sobic.004G203900, Sobic.004G204600, Sobic.004G205000, Sobic.004G205300, Sobic.004G206500, Sobic.004G206900, Sobic.004G207400,
Sobic.004G207900, Sobic.004G208100, Sobic.004G208201, Sobic.004G208301, Sobic.004G208800, Sobic.004G208900, Sobic.004G209100, Sobic.004G209700, Sobic.004G210000, Sobic.004G210300, Sobic.004G210400, Sobic.004G211600, Sobic.004G211700, Sobic.004G212000, Sobic.004G212200, Sobic.004G212250, Sobic.004G212300, Sobic.004G212350, Sobic.004G212900, Sobic.004G213400, Sobic.004G213600, Sobic.004G213800, Sobic.004G215650, Sobic.004G215900, Sobic.004G216001,
Sobic.004G216100, Sobic.004G217000, Sobic.004G217900, Sobic.004G218000, Sobic.004G218600, Sobic.004G219000, Sobic.004G220300, Sobic.004G220600, Sobic.004G221400, Sobic.004G221700, Sobic.004G222200, Sobic.004G222800, Sobic.004G223500, Sobic.004G224200, Sobic.004G224300, Sobic.004G224500, Sobic.004G225200, Sobic.004G226900, Sobic.004G227100, Sobic.004G227300, Sobic.004G227550, Sobic.004G227600, Sobic.004G227900, Sobic.004G228850, Sobic.004G230650,
Sobic.004G231001, Sobic.004G231600, Sobic.004G232600, Sobic.004G232800, Sobic.004G233000, Sobic.004G233300, Sobic.004G234600, Sobic.004G235700, Sobic.004G236300, Sobic.004G236550, Sobic.004G237400, Sobic.004G238000, Sobic.004G239100, Sobic.004G239301, Sobic.004G240000, Sobic.004G241400, Sobic.004G241850, Sobic.004G242250, Sobic.004G242400, Sobic.004G243600, Sobic.004G244000, Sobic.004G244700, Sobic.004G244800, Sobic.004G244900, Sobic.004G245100

Regulon: Sobic.001G420300 targets
